Tricarboxylic acid cycle in Tieghemostelium lacteum

Class: Carbohydrate metabolism. Proteins placed by automatic annotation (unreviewed entries).

Sub-pathway: isocitrate from oxaloacetate
Step 1 of 2: citrate synthase (unknown stereospecificity) (EC 2.3.3.16); citrate (Si)-synthase (EC 2.3.3.1). Genes: DLAC_04737 (A0A151ZKM7)
  oxaloacetate + acetyl-CoA + H2O = citrate + CoA + H(+) [RHEA:16845]

Sub-pathway: succinate from succinyl-CoA (ligase route)
Step 1 of 1: succinate--CoA ligase (ADP-forming) (EC 6.2.1.5). Genes: DLAC_02330 (A0A152A4P7)
  succinate + ATP + CoA = succinyl-CoA + ADP + phosphate [RHEA:17661]
Step 1 of 1: succinate--CoA ligase (ADP-forming) (EC 6.2.1.5); succinate--CoA ligase (GDP-forming) (EC 6.2.1.4). Genes: DLAC_00417 (A0A152AA40)
  succinate + ATP + CoA = succinyl-CoA + ADP + phosphate [RHEA:17661]
  GTP + succinate + CoA = succinyl-CoA + GDP + phosphate [RHEA:22120]
Step 1 of 1: succinate--CoA ligase (GDP-forming) (EC 6.2.1.4). Genes: DLAC_03166 (L7VTQ2)
  GTP + succinate + CoA = succinyl-CoA + GDP + phosphate [RHEA:22120]

Sub-pathway: fumarate from succinate (eukaryal route)
Step 1 of 1: succinate dehydrogenase (EC 1.3.5.1). Genes: DLAC_04072 (A0A151ZS00), DLAC_00568 (A0A152AAB3)
  a quinone + succinate = fumarate + a quinol [RHEA:40523]

Not placed at a step:
Other members. Genes: DLAC_10700 (A0A151Z4K3), DLAC_01259 (A0A152A860)
